Organism: Malus domestica
Source: MapMan bin assignment (PLAZA 5.0)

Genes assigned to this bin (4):
MD13G1196100, MD16G1196600, MD13G1132600, MD09G1133500

MapMan bin: RNA biosynthesis > RNA polymerase II-dependent transcription > transcription elongation > PAF1C transcription initiation and elongation complex > component CDC73/PHP
Identifier: 15.3.5.1.5
Parent bin: RNA biosynthesis > RNA polymerase II-dependent transcription > transcription elongation > PAF1C transcription initiation and elongation complex
